MapMan bin: Secondary metabolism > phenolics > flavonoid biosynthesis > isoflavonoids
Species: Erigeron canadensis
Database: MapMan bin assignment (PLAZA 5.0)
Identifier: 9.2.2.9
Parent bin: Secondary metabolism > phenolics > flavonoid biosynthesis
Child terms with annotated genes: Secondary metabolism > phenolics > flavonoid biosynthesis > isoflavonoids > isoflavone synthase (16); Secondary metabolism > phenolics > flavonoid biosynthesis > isoflavonoids > 2-hydroxyisoflavanone dehydratase (4)

Secondary metabolism > phenolics > flavonoid biosynthesis > isoflavonoids > isoflavone synthase (16):
ECA247G0920, ECA247G1701, ECA247G1287, ECA240G2503, ECA247G3482, ECA240G4024, ECA233G1168, ECA285G0011, ECA236G3174, ECA247G3375, ECA246G3734, ECA247G4125, ECA247G3767, ECA232G3518, ECA247G2503, ECA246G4005

Secondary metabolism > phenolics > flavonoid biosynthesis > isoflavonoids > 2-hydroxyisoflavanone dehydratase (4):
- ECA234G2830
- ECA234G2915
- ECA234G4748
- ECA240G2448
